L-lysine degradation via saccharopine pathway in Thalassovita mediterranea

Class: Amino-acid degradation. Proteins placed by automatic annotation (unreviewed entries).

Sub-pathway: glutaryl-CoA from L-lysine
Step 6 of 6: dihydrolipoyllysine-residue succinyltransferase (EC 2.3.1.61). Genes: sucB (TM5383_00230, A0A0P1GLN4)
  N(6)-[(R)-dihydrolipoyl]-L-lysyl-[protein] + succinyl-CoA = N(6)-[(R)-S(8)-succinyldihydrolipoyl]-L-lysyl-[protein] + CoA [RHEA:15213]
